Organism: Aliidongia dinghuensis. Proteins placed by automatic annotation (unreviewed entries).

Sub-pathway: formate from formaldehyde (glutathione route)
Step 1 of 3: S-(hydroxymethyl)glutathione synthase (EC 4.4.1.22). Genes: gfa (GCM10011611_03810, A0A8J2YQB3)
  S-(hydroxymethyl)glutathione = glutathione + formaldehyde [RHEA:22488]

Pathway: formaldehyde degradation (one-carbon metabolism) in Aliidongia dinghuensis.
